# RNA biosynthesis > DNA-dependent RNA polymerase (Pol) complexes > Pol V catalytic components > subunit 2

Organism: Musa acuminata
Source: MapMan bin assignment (PLAZA 5.0)

Genes assigned to this bin (1):
- Ma08_g18320

Identifier: 15.1.5.2
Parent bin: RNA biosynthesis > DNA-dependent RNA polymerase (Pol) complexes > Pol V catalytic components
